N(7)-methylguanine-tRNA biosynthesis in Acinetobacter schindleri NIPH 900

Class: tRNA modification. Proteins placed by automatic annotation (unreviewed entries).

Member: tRNA (guanine(46)-N(7))-methyltransferase (EC 2.1.1.33). Genes: trmB (F965_00392, N8WQC0)
  guanosine(46) in tRNA + S-adenosyl-L-methionine = N(7)-methylguanosine(46) in tRNA + S-adenosyl-L-homocysteine [RHEA:42708]
